MapMan bin: Protein homeostasis > proteolysis > metallopeptidase activities > FtsH endopeptidase activities > FtsH plastidial protease complexes
Species: Magnolia biondii
Database: MapMan bin assignment (PLAZA 5.0)
Identifier: 19.4.5.8.2
Parent bin: Protein homeostasis > proteolysis > metallopeptidase activities > FtsH endopeptidase activities
Child terms with annotated genes: Protein homeostasis > proteolysis > metallopeptidase activities > FtsH endopeptidase activities > FtsH plastidial protease complexes > component FtsH1/2/5/6/8 (3); Protein homeostasis > proteolysis > metallopeptidase activities > FtsH endopeptidase activities > FtsH plastidial protease complexes > component FtsH7/9 (1)

Protein homeostasis > proteolysis > metallopeptidase activities > FtsH endopeptidase activities > FtsH plastidial protease complexes > component FtsH1/2/5/6/8 (3):
MBI05_g25546_MAGBIO, MBI05_g29539_MAGBIO, MBI04_g09490_MAGBIO

Protein homeostasis > proteolysis > metallopeptidase activities > FtsH endopeptidase activities > FtsH plastidial protease complexes > component FtsH7/9 (1):
MBI05_g03462_MAGBIO
